Organism: Antricoccus suffuscus. Proteins placed by automatic annotation (unreviewed entries).

Sub-pathway: dimethylallyl diphosphate from (2E)-4-hydroxy-3-methylbutenyl diphosphate
Step 1 of 1: 4-hydroxy-3-methylbut-2-enyl diphosphate reductase (EC 1.17.7.4). Genes: ispH (CLV47_11228, A0A2T0ZXA5), ispH (CLV47_112121, A0A2T0ZYC7)
  dimethylallyl diphosphate + 2 oxidized [2Fe-2S]-[ferredoxin] + H2O = (2E)-4-hydroxy-3-methylbut-2-enyl diphosphate + 2 reduced [2Fe-2S]-[ferredoxin] + 2 H(+) [RHEA:24825]
  isopentenyl diphosphate + 2 oxidized [2Fe-2S]-[ferredoxin] + H2O = (2E)-4-hydroxy-3-methylbut-2-enyl diphosphate + 2 reduced [2Fe-2S]-[ferredoxin] + 2 H(+) [RHEA:24488]

Pathway: dimethylallyl diphosphate biosynthesis (isoprenoid biosynthesis) in Antricoccus suffuscus.
